Ectoine biosynthesis in Bordetella ansorpii

Class: Amine and polyamine biosynthesis. Proteins placed by automatic annotation (unreviewed entries).

Sub-pathway: L-ectoine from L-aspartate 4-semialdehyde
Step 1 of 3: diaminobutyrate--2-oxoglutarate transaminase (EC 2.6.1.76). Genes: ectB_1 (SAMEA3906486_03962, A0A157SNV8)
  L-2,4-diaminobutanoate + 2-oxoglutarate = L-aspartate 4-semialdehyde + L-glutamate [RHEA:11160]
Step 2 of 3: diaminobutyrate acetyltransferase (EC 2.3.1.178). Genes: ectA (SAMEA3906486_03963, A0A157SP06)
  L-2,4-diaminobutanoate + acetyl-CoA = (2S)-4-acetamido-2-aminobutanoate + CoA + H(+) [RHEA:16901]
Step 3 of 3: ectoine synthase (EC 4.2.1.108). Genes: ectC (SAMEA3906486_03961, A0A157RHK3)
  (2S)-4-acetamido-2-aminobutanoate = L-ectoine + H2O [RHEA:17281]
